A KEGG organism pathway
Organism: Cytobacillus oceanisediminis (Prokaryotes > Bacteria > Bacilli > Cytobacillus)
Derived from the reference map by orthology, which does not show that the pathway is active here.

## Interactions and regulation (reference wiring, genes placed by orthology)
- Key: -> activation, -| inhibition, => induced expression, =| repressed expression, --- binding, -+- dissociation, ..> indirect effect, -/- lost interaction, ... state change.
- A361_02180 [cheA]/A361_09810 [cheA] -> A361_09760 [cheY]/A361_10670 [cheY]; A361_09805 [cheB]; A361_08645 [cheV] (phosphorylation)
- A361_09805 [cheB] -> A361_01650 [mcp] group (A361_01650 [mcp], A361_08415 [mcp], A361_25225 [mcp], A361_25230 [mcp], A361_25465 [mcp], A361_25950 [mcp], A361_26530 [mcp]) (demethylation, inhibition)
- A361_01650 [mcp] group -> the complex of A361_09815 [cheW]/A361_20030 [cheW] + A361_02180 [cheA]/A361_09810 [cheA]
- A361_09760 [cheY]/A361_10670 [cheY] ..> the complex of A361_09755 [fliN] + A361_09750 [fliM] + A361_09695 [fliG]
- A361_09760 [cheY]/A361_10670 [cheY] -+- A361_09820 [cheC]
- A361_09820 [cheC] --- A361_09825 [cheD]
- A361_09825 [cheD] -> A361_01650 [mcp] group
- the complex of A361_09755 [fliN] + A361_09750 [fliM] + A361_09695 [fliG] ..> the complex of A361_05575 [motA]/A361_22470 [motA] + A361_05580 [motB]/A361_22465 [motB]
- A361_02185 [cheR]/A361_19460 [cheR] -> A361_01650 [mcp] group (methylation, inhibition)
- A361_09755 [fliN] -| A361_09760 [cheY]/A361_10670 [cheY] (dephosphorylation)
- D-Ribose -> A361_03165 [rbsB]/A361_26675 [rbsB]

## Genes
- A361_01650: chemotaxis protein [K03406]
- A361_08415: chemotaxis protein [K03406]
- A361_25225: hypothetical protein [K03406]
- A361_25230: hypothetical protein [K03406]
- A361_25465: hypothetical protein [K03406]
- A361_25950: chemotaxis protein [K03406]
- A361_26530: chemotaxis protein [K03406]
- A361_03165: sugar ABC transporter substrate-binding protein [K10439]
- A361_26675: LacI family transcriptional regulator [K10439]
- A361_02180: hybrid sensor histidine kinase/response regulator [K03407; EC 2.7.13.3]
- A361_09810: chemotaxis protein CheA [K03407; EC 2.7.13.3]
- A361_09815: chemotaxis protein CheW [K03408]
- A361_20030: chemotaxis protein CheW [K03408]
- A361_09760: two-component system response regulator [K03413]
- A361_10670: two-component system response regulator [K03413]
- A361_09820: CheY-P-specific phosphatase CheC [K03410]
- A361_09805: chemotaxis response regulator protein-glutamate methylesterase [K03412; EC 3.1.1.61, 3.5.1.44]
- A361_08645: chemotaxis protein CheV [K03415]
- A361_09825: chemotaxis protein CheD [K03411; EC 3.5.1.44]
- A361_02185: chemotaxis protein CheR [K00575; EC 2.1.1.80]
- A361_19460: chemotaxis protein CheR [K00575; EC 2.1.1.80]
- A361_09695: flagellar motor switch protein FliG [K02410]
- A361_09750: flagellar motor switch protein FliM [K02416]
- A361_09755: flagellar motor switch phosphatase FliY [K02417]
- A361_05575: flagellar motor protein MotA [K02556]
- A361_22470: flagellar motor protein MotP [K02556]
- A361_05580: flagellar motor protein MotB [K02557]
- A361_22465: flagellar motor protein MotS [K02557]

The pathway described above: Bacterial chemotaxis - Cytobacillus oceanisediminis
KEGG pathway bon02030
Class: Cellular Processes > Cell motility

Chemotaxis is the process by which cells sense chemical gradients in their environment and then move towards more favorable conditions. In chemotaxis, events at the receptors control autophosphorylation of the CheA histidine kinase, and the phosphohistidine is the substrate for the response regulator CheY, which catalyzes the transfer of the phosphoryl group to a conserved aspartate. The resulting CheY-P can interact with the switch mechanism in the motor. This interaction causes a change in behavior, such as in direction or speed of rotation of flagella.
